Organism: Lachnoanaerobaculum umeaense. Proteins placed by automatic annotation (unreviewed entries).

Sub-pathway: (S)-dihydroorotate from bicarbonate
Step 1 of 3: carbamoyl-phosphate synthase (glutamine-hydrolyzing) (EC 6.3.5.5); glutaminase (EC 3.5.1.2). Genes: carA (D4A81_00430, A0A385Q1V6)
  hydrogencarbonate + L-glutamine + 2 ATP + H2O = carbamoyl phosphate + L-glutamate + 2 ADP + phosphate + 2 H(+) [RHEA:18633]
  L-glutamine + H2O = L-glutamate + NH4(+) [RHEA:15889]
Step 2 of 3: aspartate carbamoyltransferase (EC 2.1.3.2). Genes: pyrB (D4A81_05715, A0A385Q3Z7)
  carbamoyl phosphate + L-aspartate = N-carbamoyl-L-aspartate + phosphate + H(+) [RHEA:20013]
Step 3 of 3: dihydroorotase (EC 3.5.2.3). Genes: pyrC (D4A81_06475, A0A385Q026)
  (S)-dihydroorotate + H2O = N-carbamoyl-L-aspartate + H(+) [RHEA:24296]

Sub-pathway: orotate from (S)-dihydroorotate (NAD(+) route)
Step 1 of 1: dihydroorotate dehydrogenase (NAD(+)) (EC 1.3.1.14). Genes: pyrD (D4A81_03025, A0A385PYH8)
  (S)-dihydroorotate + NAD(+) = orotate + NADH + H(+) [RHEA:13513]
  (S)-dihydroorotate + A = orotate + AH2 [RHEA:18073]

Sub-pathway: UMP from orotate
Step 1 of 2: orotate phosphoribosyltransferase (EC 2.4.2.10). Genes: pyrE (D4A81_03030, A0A385PYG0)
  orotidine 5'-phosphate + diphosphate = orotate + 5-phospho-alpha-D-ribose 1-diphosphate [RHEA:10380]
Step 2 of 2: orotidine-5'-phosphate decarboxylase (EC 4.1.1.23). Genes: pyrF (D4A81_03015, A0A385Q327)
  orotidine 5'-phosphate + H(+) = UMP + CO2 [RHEA:11596]

Not placed at a step:
Other members. Genes: pyrK (D4A81_03020, A0A385Q008)

Pathway: UMP biosynthesis via de novo pathway (pyrimidine metabolism) in Lachnoanaerobaculum umeaense.
